Organism: Vaccinium macrocarpon
Source: MapMan bin assignment (PLAZA 5.0)

Genes assigned to this bin (1):
- vmacro20666

MapMan bin: Coenzyme metabolism > iron-sulfur cluster assembly machinery > plastidial SUF system > transfer phase > scaffold protein (HCF101)
Identifier: 7.11.1.2.3
Parent bin: Coenzyme metabolism > iron-sulfur cluster assembly machinery > plastidial SUF system > transfer phase
